Protein ubiquitination in Chrysemys picta bellii

Class: Protein modification. Proteins placed by automatic annotation (unreviewed entries).

Member: non-specific serine/threonine protein kinase (EC 2.7.11.1). Genes: DCAF1 (A0A8C3HUG5)
  L-seryl-[protein] + ATP = O-phospho-L-seryl-[protein] + ADP + H(+) [RHEA:17989]
  L-threonyl-[protein] + ATP = O-phospho-L-threonyl-[protein] + ADP + H(+) [RHEA:46608]
Member: small monomeric GTPase (EC 3.6.5.2). Genes: RAB40C (A0A8C3IP21), RAB40B (A0A8C3J1U8)
  GTP + H2O = GDP + phosphate + H(+) [RHEA:19669]
Member: non-specific serine/threonine protein kinase (EC 2.7.11.1). Genes: DCAF1 (A0A8C3HTH7)
  L-threonyl-[protein] + ATP = O-phospho-L-threonyl-[protein] + ADP + H(+) [RHEA:46608]
  L-seryl-[protein] + ATP = O-phospho-L-seryl-[protein] + ADP + H(+) [RHEA:17989]
Other members. Genes: CBLL1 (A0A8C3F0K3), ENSCPBG00000000531.1 (A0A8C3F1I3), UBA1 (A0A8C3F1V8), KLHL22 (A0A8C3F2W1), SOCS2 (A0A8C3F454), ENSCPBG00000002456.1 (A0A8C3F4Q0), ASB5 (A0A8C3F6R4), ANAPC2 (A0A8C3F7F5), NEDD4 (A0A8C3FA74), CBLB (A0A8C3FAD4), UBE3A (A0A8C3FB70), UBR3 (A0A8C3FFT8), RING1 (A0A8C3FGC8), LTN1 (A0A8C3FGF5), KLHL15 (A0A8C3FGQ8), SOCS1 (A0A8C3FH32), TULP4 (A0A8C3FHP5), KEAP1 (A0A8C3FIR3), SKP1 (A0A8C3FK29), CBL (A0A8C3FL21), SOCS5 (A0A8C3FL38), FBXO43 (A0A8C3FLL6), SIAH3 (A0A8C3FM22), ASB2 (A0A8C3FNK3), KLHL3 (A0A8C3FNU0), SMURF2 (A0A8C3FPM7), RNF20 (A0A8C3FR85), HERC2 (A0A8C3FTH4), UHRF1 (A0A8C3FW51), RNF185 (A0A8C3FY43), SOCS3 (A0A8C3G0N4), ASB12 (A0A8C3H606), KCTD11 (A0A8C3H7N5), WWP1 (A0A8C3HAA1), UBA7 (A0A8C3HB54), MARCHF9 (A0A8C3HCA5), MKRN1 (A0A8C3HCU2), UBAC1 (A0A8C3HDM9), ENSCPBG00000012216.1 (A0A8C3HDX9), ASB14 (A0A8C3HE52), TRAF6 (A0A8C3HEV4), ASB3 (A0A8C3HFT2), CUL4B (A0A8C3HG66), UBR1 (A0A8C3HHG6), MARCHF4 (A0A8C3HIU0), RNF41 (A0A8C3HJ31), RNF40 (A0A8C3HJJ1), DTX3L (A0A8C3HK06), WSB1 (A0A8C3HK19), KLHL20 (A0A8C3HMA1), RAD18 (A0A8C3HMG4), ENSCPBG00000014897.1 (A0A8C3HNK1), UBR2 (A0A8C3HPW4), ASB11 (A0A8C3HQG7), RNF2 (A0A8C3HR64), ASB9 (A0A8C3HR97), RNF114 (A0A8C3HRP9), KLHL21 (A0A8C3HRW1), SIAH1 (A0A8C3HSJ1), LOC101953675 (A0A8C3HUD8), CUL2 (A0A8C3HUU2), HUWE1 (A0A8C3HVM6), DTX4 (A0A8C3HWG7), CRBN (A0A8C3HWR1), DDB1 (A0A8C3HX32), KLHL25 (A0A8C3HXN0), DTX3 (A0A8C3HXZ2), DTX1 (A0A8C3HYD6), ENSCPBG00000018249.1 (A0A8C3HYV3), ITCH (A0A8C3HZQ4), RNF146 (A0A8C3HZQ8), CUL5 (A0A8C3HZT5), TIPARP (A0A8C3I0R9), ENSCPBG00000018866.1 (A0A8C3I191), ENSCPBG00000018993.1 (A0A8C3I1P3), SPSB4 (A0A8C3I297), CUL3 (A0A8C3I2L4), ASB13 (A0A8C3I2N7), ASB8 (A0A8C3I4E0), ASB7 (A0A8C3I698), ASB15 (A0A8C3I6E9), SMURF1 (A0A8C3I785), RNF138 (A0A8C3I7U2), UBE4A (A0A8C3I8D8), FBXO45 (A0A8C3I933), MARCHF11 (A0A8C3I934), FBXO32 (A0A8C3I9W1), RNF168 (A0A8C3I9Z7), HECW2 (A0A8C3IA95), UBA6 (A0A8C3IAE4), FBXO25 (A0A8C3IAS4), UBE4B (A0A8C3IBK5), RNF182 (A0A8C3ICG7), KLHL17 (A0A8C3ICM0), ASB6 (A0A8C3IDV4), SPSB1 (A0A8C3IDX7), ASB18 (A0A8C3IEB0), MIB2 (A0A8C3IEJ6), MYLIP (A0A8C3IET1), SPSB3 (A0A8C3IEW1), RNF166 (A0A8C3IGP4), KLHL36 (A0A8C3IGT4), SYVN1 (A0A8C3IGU3), FBXO31 (A0A8C3IHE0), TRIP12 (A0A8C3IHG2), SH3RF3 (A0A8C3IHH9), NEDD4L (A0A8C3III3), ASB4 (A0A8C3IJM8), HECW1 (A0A8C3IL21), ASB1 (A0A8C3IM34), RNF8 (A0A8C3IMX7), ANAPC5 (A0A8C3IPE0), DCAF11 (A0A8C3IPT5), DCAF13 (A0A8C3IQH6), UHRF2 (A0A8C3IQW5), HECTD1 (A0A8C3IR22), ANAPC16 (A0A8C3ISC4), MYCBP2 (A0A8C3ISE9), ASB16 (A0A8C3ISW8), WWP2 (A0A8C3IT27), CHFR (A0A8C3ITX6), PRPF19 (A0A8C3IU98), ZNRF3 (A0A8C3IUR5), NEURL2 (A0A8C3IV02), ENSCPBG00000027245.1 (A0A8C3IVG5), DTX2 (A0A8C3IVR0), SH3RF1 (A0A8C3IVX2), RBCK1 (A0A8C3IWB7), MIB1 (A0A8C3IXA2), ANAPC4 (A0A8C3IY28), KCTD21 (A0A8C3IZS6), ASB10 (A0A8C3P3E9), WSB2 (A0A8C3P3L3), FBXO5 (A0A8C3P851), CUL1 (A0A8C3P8C2), CISH (A0A8C3P8C8), FBXL5 (A0A8C3P967), SIAH2 (A0A8C3P9S0), CUL4A (A0A8C3PAG6), SOCS4 (A0A8C3PAN2), RNF152 (A0A8C3PF68), SPOP (A0A8C3PFP8)
